Organism: Homo sapiens

Components:
IQGAP2 (Ras GTPase-activating-like protein IQGAP2, UniProt Q13576)
SUCLA2 (Succinate--CoA ligase [ADP-forming] subunit beta, mitochondrial, UniProt Q9P2R7)
AASS (Alpha-aminoadipic semialdehyde synthase, mitochondrial, UniProt Q9UDR5)

hu.MAP: huMAP3_10273.1
Evidence: machine learning method evidence used in automatic assertion (ECO:0008004)

Complex: Predicted complex AASS-IQGAP2-SUCLA2
Complex Portal accession: CPX-20330